Parachlamydia acanthamoebae UV-7

Carbohydrate-active enzymes of this genome, by CAZy family (locus or protein name [GenBank protein]).
Taxonomy ID: 765952
Lineage: cellular organisms; Bacteria; Pseudomonadati; PVC group; Chlamydiota; Chlamydiia; Parachlamydiales; Parachlamydiaceae; Parachlamydia; Parachlamydia acanthamoebae
Glycoside Hydrolases (GH) in 10 proteins; GlycosylTransferases (GT) in 33 proteins; Carbohydrate Esterases (CE) in 1 proteins; Carbohydrate-Binding Modules (CBM) in 2 proteins

GH3 (1): PUV_24590 (YbbD) [CCB87409.1]
GH15 (1): PUV_11830 (CgA) [CCB86133.1]
GH77 (1): PUV_07340 [CCB85684.1]
GH171 (1): PUV_01490 (YbbC) [CCB85099.1]
GHnc (2): PUV_21450 [CCB87095.1]; PUV_25970 [CCB87547.1]
GT1 (2): PUV_05980 [CCB85548.1]; PUV_06010 [CCB85551.1]
GT2 (9): PUV_04070 (ArnC) [CCB85357.1]; PUV_12220 [CCB86172.1]; PUV_13360 [CCB86286.1]; PUV_21250 [CCB87075.1]; PUV_25570 [CCB87507.1]; PUV_26290 (RfbN) [CCB87579.1]; PUV_27030 (WaaE) [CCB87653.1]; PUV_27670 [CCB87717.1]; PUV_00270 [CCB84977.1]
GT4 (4): PUV_00810 [CCB85031.1]; PUV_09960 [CCB85946.1]; PUV_27660 [CCB87716.1]; PUV_25560 [CCB87506.1]
GT5 (1): PUV_18990 (GlgA) [CCB86849.1]
GT6 (1): PUV_00260 [CCB84976.1]
GT9 (2): PUV_12630 [CCB86213.1]; PUV_25430 [CCB87493.1]
GT11 (1): PUV_13760 [CCB86326.1]
GT19 (1): PUV_04050 (LpxB) [CCB85355.1]
GT20 (1): PUV_09940 [CCB85944.1]
GT26 (1): PUV_04240 [CCB85374.1]
GT28 (2): PUV_13340 (MurG) [CCB86284.1]; PUV_20320 [CCB86982.1]
GT30 (1): PUV_14320 (WaaA) [CCB86382.1]
GT35 (2): PUV_11130 (Glgp-A) [CCB86063.1]; PUV_22600 [CCB87210.1]
GT41 (1): PUV_15350 [CCB86485.1]
GT84+GH189+GH94 (1): PUV_12850 (NdvB) [CCB86235.1]
GT119 (2): PUV_08830 [CCB85833.1]; PUV_06560 [CCB85606.1]
GTnc (1): PUV_13770 [CCB86327.1]
CE11 (1): PUV_23080 (fragment) [CCB87258.1]
CBM48+GH13 (2): PUV_16710 (GlgB) [CCB86621.1]; PUV_16520 (Isa3) [CCB86602.1]